Organism: Staphylococcus carnosus subsp. carnosus TM300. Proteins placed by automatic annotation (unreviewed entries).

Sub-pathway: sn-glycerol 3-phosphate from glycerol
Step 1 of 1: glycerol kinase (EC 2.7.1.30). Genes: glpK (Sca_0949, B9DP98)
  glycerol + ATP = sn-glycerol 3-phosphate + ADP + H(+) [RHEA:21644]

Sub-pathway: glycerone phosphate from sn-glycerol 3-phosphate (anaerobic route)
Step 1 of 1: glycerol-3-phosphate dehydrogenase (EC 1.1.5.3). Genes: glpD (Sca_0950, B9DP99)
  a quinone + sn-glycerol 3-phosphate = dihydroxyacetone phosphate + a quinol [RHEA:18977]

Pathway: glycerol degradation via glycerol kinase pathway (polyol metabolism) in Staphylococcus carnosus subsp. carnosus TM300.
